Organism: Cyprinus carpio. Proteins placed by automatic annotation (unreviewed entries).

Sub-pathway: D-glucuronate from myo-inositol
Step 1 of 1: inositol oxygenase (EC 1.13.99.1). Genes: miox (A0A8C1IMW1)
  myo-inositol + O2 = D-glucuronate + H2O + H(+) [RHEA:23696]

Pathway: myo-inositol degradation into D-glucuronate (polyol metabolism) in Cyprinus carpio.
